Organism: Geothermobacter ehrlichii. Proteins placed by automatic annotation (unreviewed entries).

Sub-pathway: protoheme from protoporphyrin-IX
Step 1 of 1: protoporphyrin ferrochelatase (EC 4.98.1.1); coproporphyrin ferrochelatase (EC 4.99.1.9). Genes: hemH (EDC39_104123, A0A5D3WNR2)
  heme b + 2 H(+) = protoporphyrin IX + Fe(2+) [RHEA:22584]
  Fe-coproporphyrin III + 2 H(+) = coproporphyrin III + Fe(2+) [RHEA:49572]

Pathway: protoheme biosynthesis (porphyrin-containing compound metabolism) in Geothermobacter ehrlichii.
